Regulon: LOC103842959 targets (part 2 of 2)
Species: Brassica rapa
Database: PlantRegMap

Genes with the motif in their promoter, continued:
LOC103851867 LOC103851875 LOC103851956 LOC103851963 LOC103851977 LOC103852026 LOC103852042 LOC103852053 LOC103852071 LOC103852073 LOC103852078 LOC103852100 LOC103852105 LOC103852116 LOC103852123 LOC103852126 LOC103852135 LOC103852142 LOC103852178 LOC103852191 LOC103852202 LOC103852205 LOC103852242 LOC103852244 LOC103852257
LOC103852265 LOC103852267 LOC103852343 LOC103852348 LOC103852376 LOC103852388 LOC103852448 LOC103852450 LOC103852478 LOC103852484 LOC103852485 LOC103852486 LOC103852503 LOC103852513 LOC103852522 LOC103852539 LOC103852579 LOC103852580 LOC103852640 LOC103852698 LOC103852714 LOC103852733 LOC103852734 LOC103852741 LOC103852775
LOC103852791 LOC103852792 LOC103852804 LOC103852811 LOC103852837 LOC103852850 LOC103852862 LOC103852892 LOC103852907 LOC103852944 LOC103852957 LOC103852998 LOC103853034 LOC103853072 LOC103853196 LOC103853197 LOC103853211 LOC103853217 LOC103853227 LOC103853269 LOC103853271 LOC103853274 LOC103853282 LOC103853312 LOC103853323
LOC103853337 LOC103853355 LOC103853362 LOC103853366 LOC103853374 LOC103853378 LOC103853389 LOC103853396 LOC103853439 LOC103853557 LOC103853600 LOC103853605 LOC103853624 LOC103853634 LOC103853657 LOC103853675 LOC103853687 LOC103853713 LOC103853730 LOC103853731 LOC103853757 LOC103853777 LOC103853802 LOC103853832 LOC103853885
LOC103853928 LOC103853951 LOC103853962 LOC103853965 LOC103853984 LOC103854034 LOC103854051 LOC103854068 LOC103854103 LOC103854114 LOC103854129 LOC103854143 LOC103854151 LOC103854193 LOC103854196 LOC103854223 LOC103854230 LOC103854307 LOC103854308 LOC103854352 LOC103854354 LOC103854356 LOC103854369 LOC103854379 LOC103854424
LOC103854441 LOC103854442 LOC103854445 LOC103854452 LOC103854457 LOC103854469 LOC103854470 LOC103854496 LOC103854499 LOC103854521 LOC103854572 LOC103854645 LOC103854681 LOC103854715 LOC103854732 LOC103854783 LOC103854895 LOC103854898 LOC103854905 LOC103854933 LOC103854952 LOC103854955 LOC103854980 LOC103854992 LOC103855014
LOC103855015 LOC103855016 LOC103855017 LOC103855067 LOC103855070 LOC103855087 LOC103855142 LOC103855157 LOC103855159 LOC103855186 LOC103855187 LOC103855201 LOC103855205 LOC103855213 LOC103855232 LOC103855272 LOC103855287 LOC103855339 LOC103855341 LOC103855355 LOC103855384 LOC103855395 LOC103855396 LOC103855485 LOC103855511
LOC103855533 LOC103855544 LOC103855567 LOC103855570 LOC103855573 LOC103855585 LOC103855617 LOC103855634 LOC103855690 LOC103855726 LOC103855742 LOC103855744 LOC103855752 LOC103855760 LOC103855761 LOC103855774 LOC103855790 LOC103855834 LOC103855844 LOC103855859 LOC103855868 LOC103855954 LOC103855967 LOC103856028 LOC103856040
LOC103856047 LOC103856076 LOC103856089 LOC103856091 LOC103856114 LOC103856115 LOC103856116 LOC103856134 LOC103856136 LOC103856142 LOC103856146 LOC103856152 LOC103856188 LOC103856189 LOC103856223 LOC103856260 LOC103856364 LOC103856442 LOC103856447 LOC103856455 LOC103856458 LOC103856480 LOC103856490 LOC103856552 LOC103856578
LOC103856607 LOC103856634 LOC103856636 LOC103856649 LOC103856654 LOC103856682 LOC103856690 LOC103856734 LOC103856743 LOC103856745 LOC103856747 LOC103856759 LOC103856774 LOC103856784 LOC103856790 LOC103856813 LOC103856843 LOC103856874 LOC103857000 LOC103857025 LOC103857048 LOC103857104 LOC103857115 LOC103857147 LOC103857149
LOC103857165 LOC103857170 LOC103857173 LOC103857190 LOC103857227 LOC103857230 LOC103857245 LOC103857256 LOC103857286 LOC103857301 LOC103857325 LOC103857333 LOC103857335 LOC103857389 LOC103857415 LOC103857461 LOC103857473 LOC103857477 LOC103857560 LOC103857561 LOC103857610 LOC103857631 LOC103857632 LOC103857638 LOC103857639
LOC103857642 LOC103857694 LOC103857703 LOC103857732 LOC103857739 LOC103857777 LOC103857780 LOC103857789 LOC103857791 LOC103857801 LOC103857810 LOC103857818 LOC103857845 LOC103857846 LOC103857855 LOC103857870 LOC103857877 LOC103857890 LOC103857905 LOC103857986 LOC103857994 LOC103858024 LOC103858033 LOC103858080 LOC103858103
LOC103858111 LOC103858115 LOC103858153 LOC103858180 LOC103858197 LOC103858198 LOC103858201 LOC103858212 LOC103858225 LOC103858248 LOC103858265 LOC103858298 LOC103858354 LOC103858355 LOC103858370 LOC103858384 LOC103858420 LOC103858427 LOC103858446 LOC103858458 LOC103858505 LOC103858535 LOC103858549 LOC103858571 LOC103858582
LOC103858595 LOC103858632 LOC103858676 LOC103858717 LOC103858739 LOC103858768 LOC103858793 LOC103858801 LOC103858812 LOC103858834 LOC103858836 LOC103858853 LOC103858879 LOC103858890 LOC103858929 LOC103858941 LOC103858947 LOC103858976 LOC103859037 LOC103859044 LOC103859046 LOC103859047 LOC103859068 LOC103859073 LOC103859083
LOC103859084 LOC103859126 LOC103859129 LOC103859139 LOC103859144 LOC103859189 LOC103859210 LOC103859283 LOC103859293 LOC103859297 LOC103859316 LOC103859338 LOC103859341 LOC103859348 LOC103859349 LOC103859375 LOC103859407 LOC103859440 LOC103859441 LOC103859468 LOC103859488 LOC103859503 LOC103859510 LOC103859519 LOC103859576
LOC103859577 LOC103859636 LOC103859660 LOC103859682 LOC103859706 LOC103859716 LOC103859739 LOC103859751 LOC103859838 LOC103859890 LOC103859907 LOC103859935 LOC103859958 LOC103859960 LOC103859981 LOC103860023 LOC103860065 LOC103860082 LOC103860203 LOC103860244 LOC103860301 LOC103860307 LOC103860322 LOC103860385 LOC103860395
LOC103860423 LOC103860454 LOC103860475 LOC103860477 LOC103860480 LOC103860510 LOC103860532 LOC103860559 LOC103860576 LOC103860577 LOC103860587 LOC103860606 LOC103860608 LOC103860610 LOC103860621 LOC103860643 LOC103860667 LOC103860676 LOC103860699 LOC103860727 LOC103860759 LOC103860760 LOC103860786 LOC103860788 LOC103860844
LOC103860857 LOC103860860 LOC103860869 LOC103860914 LOC103860985 LOC103861011 LOC103861030 LOC103861038 LOC103861060 LOC103861080 LOC103861083 LOC103861155 LOC103861156 LOC103861169 LOC103861196 LOC103861207 LOC103861252 LOC103861270 LOC103861311 LOC103861322 LOC103861393 LOC103861419 LOC103861422 LOC103861423 LOC103861438
LOC103861553 LOC103861573 LOC103861628 LOC103861644 LOC103861683 LOC103861686 LOC103861695 LOC103861744 LOC103861802 LOC103861803 LOC103861844 LOC103861849 LOC103861869 LOC103861870 LOC103861897 LOC103861904 LOC103861909 LOC103861938 LOC103861955 LOC103861972 LOC103861977 LOC103861980 LOC103861982 LOC103861989 LOC103862028
LOC103862043 LOC103862062 LOC103862092 LOC103862122 LOC103862137 LOC103862149 LOC103862185 LOC103862189 LOC103862204 LOC103862207 LOC103862210 LOC103862229 LOC103862237 LOC103862248 LOC103862250 LOC103862267 LOC103862271 LOC103862275 LOC103862276 LOC103862292 LOC103862295 LOC103862301 LOC103862322 LOC103862329 LOC103862344
LOC103862417 LOC103862453 LOC103862481 LOC103862521 LOC103862549 LOC103862559 LOC103862616 LOC103862621 LOC103862696 LOC103862717 LOC103862718 LOC103862719 LOC103862726 LOC103862821 LOC103862840 LOC103862859 LOC103862872 LOC103862886 LOC103862907 LOC103863005 LOC103863018 LOC103863102 LOC103863175 LOC103863183 LOC103863190
LOC103863211 LOC103863212 LOC103863233 LOC103863243 LOC103863246 LOC103863253 LOC103863302 LOC103863314 LOC103863334 LOC103863371 LOC103863377 LOC103863391 LOC103863395 LOC103863432 LOC103863458 LOC103863472 LOC103863483 LOC103863543 LOC103863545 LOC103863599 LOC103863614 LOC103863644 LOC103863687 LOC103863743 LOC103863759
LOC103863766 LOC103863792 LOC103863795 LOC103863805 LOC103863812 LOC103863816 LOC103863821 LOC103863822 LOC103863824 LOC103863851 LOC103863882 LOC103863916 LOC103863949 LOC103863965 LOC103864006 LOC103864027 LOC103864034 LOC103864049 LOC103864050 LOC103864066 LOC103864069 LOC103864079 LOC103864120 LOC103864151 LOC103864177
LOC103864183 LOC103864191 LOC103864205 LOC103864211 LOC103864252 LOC103864257 LOC103864259 LOC103864280 LOC103864355 LOC103864380 LOC103864395 LOC103864401 LOC103864420 LOC103864439 LOC103864454 LOC103864469 LOC103864472 LOC103864484 LOC103864492 LOC103864497 LOC103864552 LOC103864560 LOC103864577 LOC103864615 LOC103864628
LOC103864629 LOC103864733 LOC103864744 LOC103864767 LOC103864814 LOC103864827 LOC103864854 LOC103864867 LOC103864895 LOC103864925 LOC103864935 LOC103864963 LOC103864973 LOC103864989 LOC103864993 LOC103865001 LOC103865015 LOC103865027 LOC103865057 LOC103865077 LOC103865078 LOC103865079 LOC103865084 LOC103865100 LOC103865101
LOC103865111 LOC103865115 LOC103865116 LOC103865118 LOC103865143 LOC103865144 LOC103865146 LOC103865152 LOC103865155 LOC103865157 LOC103865160 LOC103865200 LOC103865206 LOC103865234 LOC103865238 LOC103865255 LOC103865259 LOC103865265 LOC103865306 LOC103865308 LOC103865325 LOC103865368 LOC103865397 LOC103865415 LOC103865462
LOC103865491 LOC103865504 LOC103865506 LOC103865526 LOC103865540 LOC103865549 LOC103865552 LOC103865585 LOC103865605 LOC103865625 LOC103865626 LOC103865672 LOC103865688 LOC103865709 LOC103865736 LOC103865762 LOC103865773 LOC103865791 LOC103865813 LOC103865821 LOC103865851 LOC103865853 LOC103865897 LOC103865923 LOC103865927
LOC103865985 LOC103866007 LOC103866009 LOC103866044 LOC103866086 LOC103866104 LOC103866106 LOC103866117 LOC103866118 LOC103866198 LOC103866205 LOC103866230 LOC103866231 LOC103866275 LOC103866279 LOC103866285 LOC103866288 LOC103866327 LOC103866340 LOC103866357 LOC103866374 LOC103866453 LOC103866458 LOC103866488 LOC103866520
LOC103866528 LOC103866531 LOC103866596 LOC103866612 LOC103866679 LOC103866702 LOC103866724 LOC103866742 LOC103866743 LOC103866759 LOC103866761 LOC103866815 LOC103866826 LOC103866827 LOC103866871 LOC103866903 LOC103866917 LOC103867017 LOC103867019 LOC103867053 LOC103867055 LOC103867077 LOC103867087 LOC103867099 LOC103867110
LOC103867128 LOC103867129 LOC103867157 LOC103867163 LOC103867186 LOC103867190 LOC103867191 LOC103867207 LOC103867218 LOC103867225 LOC103867245 LOC103867252 LOC103867257 LOC103867269 LOC103867274 LOC103867283 LOC103867372 LOC103867389 LOC103867401 LOC103867421 LOC103867424 LOC103867434 LOC103867452 LOC103867487 LOC103867490
LOC103867505 LOC103867507 LOC103867539 LOC103867610 LOC103867630 LOC103867633 LOC103867642 LOC103867651 LOC103867701 LOC103867708 LOC103867714 LOC103867765 LOC103867789 LOC103867806 LOC103867819 LOC103867832 LOC103867867 LOC103867873 LOC103867880 LOC103867881 LOC103867913 LOC103867918 LOC103867919 LOC103867934 LOC103867951
LOC103867969 LOC103867985 LOC103867992 LOC103867995 LOC103868044 LOC103868079 LOC103868088 LOC103868093 LOC103868109 LOC103868142 LOC103868161 LOC103868166 LOC103868177 LOC103868181 LOC103868233 LOC103868242 LOC103868259 LOC103868281 LOC103868291 LOC103868299 LOC103868316 LOC103868330 LOC103868373 LOC103868385 LOC103868392
LOC103868399 LOC103868414 LOC103868431 LOC103868445 LOC103868521 LOC103868559 LOC103868597 LOC103868653 LOC103868664 LOC103868674 LOC103868679 LOC103868680 LOC103868686 LOC103868705 LOC103868755 LOC103868763 LOC103868838 LOC103868841 LOC103868924 LOC103868974 LOC103868978 LOC103869036 LOC103869046 LOC103869047 LOC103869069
LOC103869073 LOC103869157 LOC103869168 LOC103869209 LOC103869255 LOC103869275 LOC103869277 LOC103869287 LOC103869325 LOC103869358 LOC103869377 LOC103869407 LOC103869416 LOC103869443 LOC103869492 LOC103869505 LOC103869541 LOC103869562 LOC103869563 LOC103869580 LOC103869593 LOC103869594 LOC103869642 LOC103869689 LOC103869698
LOC103869711 LOC103869720 LOC103869752 LOC103869783 LOC103869901 LOC103869906 LOC103869971 LOC103870008 LOC103870020 LOC103870081 LOC103870150 LOC103870201 LOC103870206 LOC103870210 LOC103870227 LOC103870235 LOC103870245 LOC103870265 LOC103870292 LOC103870315 LOC103870349 LOC103870367 LOC103870405 LOC103870429 LOC103870463
LOC103870480 LOC103870519 LOC103870527 LOC103870561 LOC103870604 LOC103870622 LOC103870625 LOC103870638 LOC103870663 LOC103870684 LOC103870695 LOC103870716 LOC103870727 LOC103870784 LOC103870792 LOC103870809 LOC103870846 LOC103870862 LOC103870889 LOC103870939 LOC103870949 LOC103870977 LOC103871002 LOC103871032 LOC103871074
LOC103871115 LOC103871118 LOC103871132 LOC103871137 LOC103871164 LOC103871169 LOC103871219 LOC103871253 LOC103871290 LOC103871309 LOC103871330 LOC103871348 LOC103871380 LOC103871399 LOC103871425 LOC103871434 LOC103871457 LOC103871481 LOC103871484 LOC103871507 LOC103871531 LOC103871567 LOC103871575 LOC103871603 LOC103871679
LOC103871752 LOC103871774 LOC103871777 LOC103871818 LOC103871825 LOC103871833 LOC103871838 LOC103871869 LOC103871883 LOC103871891 LOC103871892 LOC103871954 LOC103871965 LOC103871980 LOC103871985 LOC103872012 LOC103872098 LOC103872161 LOC103872169 LOC103872170 LOC103872186 LOC103872212 LOC103872221 LOC103872230 LOC103872243
LOC103872252 LOC103872270 LOC103872291 LOC103872310 LOC103872335 LOC103872354 LOC103872381 LOC103872392 LOC103872395 LOC103872407 LOC103872423 LOC103872470 LOC103872486 LOC103872494 LOC103872520 LOC103872611 LOC103872673 LOC103872701 LOC103872709 LOC103872731 LOC103872803 LOC103872826 LOC103872862 LOC103872864 LOC103872865
LOC103872866 LOC103872867 LOC103872869 LOC103872895 LOC103872898 LOC103872908 LOC103872958 LOC103873040 LOC103873044 LOC103873115 LOC103873134 LOC103873148 LOC103873151 LOC103873183 LOC103873261 LOC103873264 LOC103873268 LOC103873291 LOC103873325 LOC103873329 LOC103873336 LOC103873346 LOC103873348 LOC103873357 LOC103873358
LOC103873435 LOC103873441 LOC103873448 LOC103873484 LOC103873494 LOC103873517 LOC103873548 LOC103873557 LOC103873563 LOC103873565 LOC103873596 LOC103873624 LOC103873641 LOC103873656 LOC103873736 LOC103873744 LOC103873745 LOC103873760 LOC103873769 LOC103873770 LOC103873776 LOC103873783 LOC103873797 LOC103873819 LOC103873901
LOC103873903 LOC103873979 LOC103873980 LOC103873989 LOC103874026 LOC103874027 LOC103874032 LOC103874049 LOC103874057 LOC103874063 LOC103874110 LOC103874113 LOC103874158 LOC103874161 LOC103874180 LOC103874181 LOC103874229 LOC103874239 LOC103874245 LOC103874262 LOC103874273 LOC103874278 LOC103874294 LOC103874296 LOC103874391
LOC103874406 LOC103874440 LOC103874456 LOC103874482 LOC103874498 LOC103874501 LOC103874502 LOC103874525 LOC103874571 LOC103874573 LOC103874578 LOC103874580 LOC103874583 LOC103874591 LOC103874597 LOC103874598 LOC103874610 LOC103874624 LOC103874638 LOC103874662 LOC103874672 LOC103874680 LOC103874685 LOC103874691 LOC103874692
LOC103874694 LOC103874719 LOC103874746 LOC103874772 LOC103874776 LOC103874807 LOC103874904 LOC103875005 LOC103875018 LOC103875041 LOC103875051 LOC103875055 LOC103875067 LOC103875113 LOC103875117 LOC103875141 LOC103875144 LOC103875154 LOC103875157 LOC103875161 LOC103875198 LOC103875202 LOC103875246 LOC103875250 LOC103875255
LOC103875270 LOC103875274 LOC103875299 LOC103875323 LOC103875346 LOC103875381 LOC103875390 LOC103875400 LOC103875405 LOC103875430 LOC103875435 MIR5711 MIR5726 TRNAA-AGC TRNAA-CGC TRNAA-GGC TRNAA-UGC TRNAC-GCA TRNAE-CUC TRNAE-UUC TRNAF-GAA TRNAG-CCC TRNAG-GCC TRNAG-UCC TRNAI-AAU
TRNAK-CUU TRNAK-UUU TRNAL-AAG TRNAL-CAG TRNAL-UAA TRNAM-CAU TRNAP-AGG TRNAP-UGG TRNAQ-CUG TRNAR-ACG TRNAR-CCU TRNAR-UCG TRNAS-GCU TRNAS-UGA TRNAW-CCA
